MapMan bin: Coenzyme metabolism > tetrapyrrol biosynthesis > 5-aminolevulinic acid formation > glutamate-1-semialdehyde-2,1-aminomutase
Species: Cyanidioschyzon merolae
Database: MapMan bin assignment (Mercator4 X4, Ensembl Plants 39)
Identifier: 7.12.1.4
Parent bin: Coenzyme metabolism > tetrapyrrol biosynthesis > 5-aminolevulinic acid formation

Genes assigned to this bin (1):
- CYME_CMP285C (glutamate-1-semialdehyde 2,1-aminomutase)
